Organism: Chloropicon primus. Proteins placed by automatic annotation (unreviewed entries).

Other members. Genes: A3770_13p69350 (A0A5B8MVI8), A3770_14p71180 (A0A5B8MYH2)

Pathway: FMN biosynthesis (cofactor biosynthesis) in Chloropicon primus.
